Organism: Sphingomonas prati. Proteins placed by automatic annotation (unreviewed entries).

Member: glycerol-3-phosphate dehydrogenase [NAD(P)(+)] (EC 1.1.1.94); glycerol-3-phosphate dehydrogenase (NAD(+)) (EC 1.1.1.8). Genes: gpsA (FHS99_001354, A0A7W9BRX7)
  sn-glycerol 3-phosphate + NAD(+) = dihydroxyacetone phosphate + NADH + H(+) [RHEA:11092]
  sn-glycerol 3-phosphate + NADP(+) = dihydroxyacetone phosphate + NADPH + H(+) [RHEA:11096]

Pathway: glycerophospholipid metabolism (membrane lipid metabolism) in Sphingomonas prati.
